Organism: Sisymbrium irio
Source: PlantRegMap
Method: promoter motif matches that lie in conserved elements or pass the FunTFBS conservation filter

Targets with a functional binding site (FunTFBS) (570):
676707856 676707930 676708162 676708170 676708204 676708302 676708332 676708410 676708792 676708804 676709410 676709598 676709600 676709912 676709914 676710640 676710812 676710818 676711032 676711178 676711284 676711424 676712386 676712524 676712526
676712532 676712588 676712598 676712602 676712748 676712790 676712894 676712896 676712918 676714044 676714166 676714340 676714372 676714502 676714652 676714670 676714742 676714872 676714952 676715042 676715084 676715088 676715106 676715186 676715404
676715538 676715682 676715912 676716086 676716238 676716248 676716514 676716540 676716630 676716952 676717114 676717294 676717364 676717570 676717720 676717770 676717806 676717864 676718070 676718198 676718248 676718278 676718310 676718598 676718874
676719102 676719184 676719340 676719344 676719360 676720026 676720418 676720518 676720532 676720578 676720652 676720662 676720674 676720740 676720878 676721110 676721124 676721156 676721186 676721190 676721204 676721284 676721474 676721556 676721688
676721722 676721782 676722014 676722094 676722162 676722580 676723060 676723426 676723464 676723496 676723510 676723514 676723586 676724242 676724550 676724578 676724692 676725246 676725360 676725374 676725442 676725476 676725562 676725568 676725962
676726044 676726048 676726052 676726066 676726392 676726528 676726614 676726632 676726736 676726838 676726842 676726888 676727058 676727174 676727666 676727914 676727964 676728212 676728296 676728316 676728338 676728496 676728618 676728622 676729202
676729418 676729454 676729670 676729986 676730388 676730412 676730586 676730766 676730944 676731152 676731154 676731234 676731256 676731316 676731344 676732050 676732140 676732284 676732352 676732404 676732734 676732738 676732860 676733100 676733304
676733418 676733636 676733718 676733728 676733732 676733950 676734186 676734518 676734646 676734654 676734662 676734754 676734774 676734908 676734944 676735018 676735080 676735086 676735100 676735124 676735176 676735356 676735370 676735396 676735418
676735430 676735600 676735614 676735674 676735774 676735792 676735806 676735918 676736102 676736570 676736604 676736916 676737100 676737386 676737506 676737748 676737750 676737792 676737794 676737798 676737954 676738002 676738046 676738172 676738246
676738286 676738834 676739150 676739308 676739372 676739470 676739562 676739572 676739740 676739850 676739930 676739956 676740282 676740284 676740558 676740784 676740850 676741458 676741656 676741894 676741916 676742082 676742450 676742476 676742512
676742516 676742772 676742848 676742882 676742922 676743044 676743172 676743256 676743258 676743840 676743958 676744026 676744052 676744142 676744258 676744624 676744662 676744666 676744706 676744708 676745418 676745720 676745750 676745754 676745972
676746162 676746278 676746510 676746684 676747068 676747426 676747442 676747638 676747646 676747730 676747742 676747744 676748036 676748252 676748258 676748460 676748480 676748818 676748930 676749108 676749148 676749172 676749280 676749326 676749412
676749650 676749994 676750044 676750658 676750710 676751062 676751386 676751448 676751548 676751560 676751656 676751900 676751904 676752020 676752060 676752082 676752168 676752208 676752244 676752344 676752386 676752418 676752486 676752510 676752572
676752650 676752936 676753088 676753332 676753448 676753450 676753710 676753712 676753728 676754324 676754528 676754740 676754788 676754866 676754868 676754886 676755362 676755406 676755698 676755710 676755848 676756074 676756454 676756490 676756510
676756580 676756692 676756866 676757256 676757366 676757368 676757480 676757488 676757678 676758172 676758202 676758334 676758342 676758390 676758496 676758530 676758852 676759142 676759148 676759224 676759324 676760066 676760292 676760358 676760360
676760364 676760366 676760656 676760658 676760664 676760696 676760738 676760742 676760744 676761140 676761510 676761680 676762108 676762334 676762336 676762670 676762692 676763074 676763202 676763432 676763448 676763716 676763898 676764188 676764260
676764366 676764424 676764556 676764800 676764896 676764906 676764918 676764926 676764994 676764996 676765062 676765104 676765130 676765182 676765188 676765318 676765482 676765760 676765764 676765798 676765908 676765952 676766018 676766108 676766178
676766206 676766298 676766488 676766620 676766736 676766878 676767250 676767252 676767712 676767752 676767864 676768768 676768946 676769200 676770846 676771078 676771772 676771884 676771960 676772074 676772326 676772330 676772822 676772834 676773040
676773086 676773246 676773472 676773516 676773538 676773804 676774288 676774554 676774866 676775110 676775206 676775290 676775906 676775916 676775988 676775994 676776674 676776704 676777390 676777744 676777966 676778076 676778662 676779150 676779198
676779272 676779302 676779650 676779848 676780018 676780180 676780182 676780242 676780668 676780670 676780674 676780692 676780694 676780928 676780962 676780974 676781040 676781124 676781474 676781660 676781686 676781696 676781712 676781912 676781930
676782218 676782440 676782616 676782698 676783164 676783296 676783306 676783698 676784150 676784408 676784470 676784544 676784934 676785062 676785146 676785652 676785834 676785974 676785992 676786076 676786090 676786108 676786122 676786250 676786426
676786558 676786596 676786624 676786626 676786680 676787678 676787710 676787856 676787916 676788070 676788142 676788158 676788200 676788210 676788258 676789072 676789136 676789206 676789246 676789320 676789350 676789450 676789456 676789486 676789656
676789750 676789974 676790030 676790160 676790440 676790482 676790940 676791052 676792372 676792586 676792760 676792770 676792912 676792998 676793706 676793708 676793720 676794072 676794120 676794538

Targets with a motif in a conserved element (2003):
676707854 676708010 676708078 676708084 676708296 676708300 676708444 676708450 676708472 676708506 676708560 676708642 676708858 676708920 676708972 676709066 676709082 676709100 676709232 676709270 676709304 676709306 676709312 676709314 676709528
676709536 676709542 676709584 676709602 676709628 676709688 676709716 676709736 676709764 676709770 676709774 676709780 676709786 676709792 676709802 676709804 676709862 676709878 676709918 676709932 676709962 676709964 676709978 676709992 676709998
676710000 676710004 676710010 676710014 676710024 676710028 676710074 676710112 676710650 676710682 676710684 676710690 676710706 676710734 676710742 676710770 676710794 676710800 676710806 676710822 676710850 676710864 676710926 676710940 676710946
676710948 676711030 676711048 676711164 676711168 676711170 676711196 676711322 676711412 676711582 676711800 676711914 676711976 676712056 676712124 676712136 676712220 676712280 676712324 676712586 676712606 676712618 676712620 676712624 676712646
676712662 676712690 676712702 676712718 676712730 676712732 676712736 676712746 676712752 676712760 676712768 676712786 676713058 676713098 676713100 676713174 676713238 676713276 676713280 676713296 676713300 676713322 676713530 676713536 676713564
676713694 676713804 676713824 676713826 676713912 676714028 676714174 676714184 676714204 676714206 676714208 676714216 676714222 676714282 676714292 676714326 676714342 676714348 676714380 676714644 676714646 676714680 676714682 676714684 676714688
676714700 676714708 676714718 676714752 676714842 676714862 676714948 676714962 676714966 676714970 676714978 676714992 676714996 676715010 676715028 676715030 676715034 676715136 676715222 676715416 676715460 676715496 676715514 676715520 676715528
676715530 676715548 676715702 676715736 676715750 676715848 676715886 676715888 676715924 676715968 676716062 676716344 676716362 676716364 676716508 676716536 676716552 676716568 676716578 676716580 676716584 676716586 676716600 676716610 676716620
676716628 676716638 676716698 676716700 676716724 676716904 676716926 676716946 676716974 676717002 676717058 676717138 676717148 676717150 676717164 676717210 676717216 676717288 676717304 676717350 676717404 676717418 676717442 676717444 676717698
676717794 676717812 676717860 676717862 676717932 676717934 676717972 676717974 676717992 676717998 676718000 676718006 676718036 676718038 676718066 676718098 676718140 676718156 676718162 676718176 676718206 676718224 676718226 676718238 676718276
676718296 676718350 676718402 676718404 676718570 676718798 676718878 676719174 676719326 676719374 676719376 676719390 676719454 676719482 676719490 676719498 676719512 676719650 676719734 676720048 676720242 676720422 676720476 676720480 676720492
676720520 676720522 676720558 676720562 676720572 676720664 676720688 676720726 676720748 676720752 676720756 676720790 676720792 676720794 676720802 676720804 676720816 676720818 676720890 676720918 676720934 676720958 676720960 676720980 676720990
676720994 676721010 676721142 676721150 676721188 676721200 676721228 676721234 676721242 676721270 676721274 676721280 676721282 676721344 676721368 676721416 676721570 676721594 676721628 676721884 676721904 676721914 676721936 676721942 676721948
676722000 676722072 676722144 676722192 676722204 676722372 676722392 676722434 676722586 676722900 676722902 676722924 676723018 676723066 676723072 676723074 676723180 676723202 676723234 676723236 676723250 676723290 676723300 676723346 676723348
676723442 676723456 676723458 676723504 676723526 676723574 676723590 676723592 676723610 676723656 676723712 676723734 676723746 676723764 676723904 676724086 676724088 676724138 676724150 676724178 676724230 676724240 676724342 676724418 676724438
676724482 676724490 676724516 676724530 676724546 676724622 676724624 676724652 676724662 676724674 676724676 676724680 676724698 676724792 676724982 676725000 676725034 676725190 676725222 676725330 676725350 676725352 676725358 676725372 676725402
676725446 676725448 676725454 676725500 676725510 676725512 676725514 676725534 676725570 676725634 676725650 676725680 676725730 676725838 676725846 676725894 676725902 676725920 676725944 676725958 676725976 676725984 676726054 676726056 676726110
676726112 676726114 676726124 676726126 676726138 676726156 676726214 676726216 676726510 676726524 676726684 676726692 676726740 676726862 676726866 676726892 676726954 676726964 676726998 676727030 676727060 676727062 676727076 676727080 676727084
676727126 676727144 676727166 676727176 676727190 676727192 676727202 676727232 676727244 676727250 676727254 676727258 676727260 676727276 676727294 676727404 676727504 676727516 676727530 676727532 676727570 676727584 676727590 676727602 676727626
676727628 676727650 676727660 676727876 676727900 676727924 676727934 676727948 676727972 676728024 676728026 676728066 676728086 676728170 676728228 676728242 676728452 676728460 676728468 676728476 676728506 676728556 676728590 676728638 676728718
676728738 676728766 676728992 676728996 676729072 676729098 676729154 676729164 676729170 676729178 676729182 676729204 676729424 676729430 676729440 676729446 676729448 676729450 676729466 676729482 676729500 676729508 676729512 676729514 676729542
676729550 676729558 676729562 676729564 676729582 676729590 676729624 676729652 676729680 676729702 676729712 676729716 676729718 676729746 676729772 676729826 676729828 676729842 676729944 676729994 676730056 676730058 676730064 676730138 676730420
676730442 676730444 676730458 676730516 676730518 676730562 676730680 676730748 676730878 676730978 676730982 676730986 676731040 676731044 676731052 676731054 676731056 676731068 676731092 676731120 676731130 676731146 676731168 676731172 676731174
676731238 676731252 676731254 676731298 676731334 676731340 676731346 676731362 676731364 676731376 676731410 676731416 676731420 676731426 676731428 676731438 676731458 676731468 676731724 676731752 676731762 676731806 676731808 676731818 676731840
676731864 676731868 676731874 676731876 676731884 676732020 676732064 676732102 676732104 676732364 676732418 676732420 676732456 676732482 676732494 676732520 676732542 676732544 676732584 676732592 676732598 676732614 676732630 676732646 676732650
676732672 676732782 676732802 676732984 676732988 676732990 676733162 676733184 676733198 676733348 676733410 676733412 676733422 676733448 676733452 676733496 676733516 676733552 676733556 676733586 676733590 676733604 676733612 676733614 676733630
676733644 676733646 676733650 676733654 676733656 676733694 676733696 676733698 676733700 676733710 676733722 676733734 676733904 676734076 676734078 676734082 676734158 676734328 676734536 676734582 676734598 676734608 676734650 676734674 676734692
676734720 676734732 676734744 676734786 676734792 676734796 676734880 676734888 676734896 676734902 676734904 676734950 676734976 676734986 676734988 676735032 676735046 676735050 676735052 676735068 676735070 676735092 676735174 676735178 676735184
676735188 676735192 676735196 676735218 676735302 676735340 676735444 676735446 676735488 676735500 676735520 676735526 676735530 676735540 676735542 676735548 676735564 676735620 676735626 676735628 676735710 676735748 676735772 676735820 676735908
676735916 676735966 676735968 676736104 676736126 676736158 676736230 676736364 676736370 676736712 676736714 676736758 676736818 676736842 676736892 676737058 676737088 676737102 676737108 676737112 676737118 676737138 676737208 676737318 676737326
676737330 676737404 676737462 676737466 676737478 676737544 676737564 676737572 676737674 676737768 676737772 676737786 676737828 676737838 676737878 676737982 676738034 676738040 676738044 676738050 676738060 676738150 676738184 676738186 676738188
676738190 676738214 676738460 676738472 676738486 676738572 676738734 676738758 676738814 676739152 676739166 676739170 676739172 676739302 676739348 676739356 676739368 676739374 676739380 676739404 676739410 676739440 676739448 676739456 676739466
676739468 676739554 676739560 676739586 676739626 676739646 676739648 676739650 676739660 676739664 676739700 676739744 676739746 676739748 676739750 676739822 676740016 676740186 676740260 676740354 676740438 676740444 676740460 676740472 676740478
676740502 676740508 676740522 676740542 676740550 676740578 676740594 676740622 676740630 676740638 676740648 676740666 676740668 676740842 676740934 676741006 676741018 676741072 676741074 676741076 676741078 676741138 676741140 676741296 676741302
676741352 676741428 676741442 676741464 676741544 676741604 676741644 676741684 676741686 676741718 676741722 676741756 676741770 676741802 676741898 676741910 676742094 676742104 676742106 676742120 676742126 676742164 676742190 676742224 676742260
676742328 676742344 676742386 676742390 676742438 676742510 676742554 676742592 676742762 676742824 676742868 676742898 676742914 676742928 676742936 676742942 676742946 676742988 676742994 676743014 676743036 676743040 676743042 676743046 676743052
676743058 676743082 676743084 676743124 676743140 676743184 676743220 676743224 676743240 676743246 676743254 676743278 676743302 676743314 676743316 676743318 676743328 676743372 676743402 676743462 676743480 676743482 676743496 676743524 676743552
676743564 676743566 676743586 676743632 676743644 676743666 676743696 676743800 676743808 676743836 676743880 676743894 676743900 676743920 676743924 676743926 676743952 676743954 676744018 676744022 676744024 676744044 676744098 676744102 676744126
676744192 676744204 676744206 676744216 676744218 676744256 676744302 676744306 676744376 676744602 676744604 676744648 676744694 676744716 676744832 676744836 676744910 676744930 676744932 676744940 676745028 676745160 676745178 676745208 676745254
676745346 676745390 676745438 676745442 676745446 676745652 676745674 676745690 676745758 676745762 676745768 676745790 676745800 676745832 676745852 676745880 676745914 676745918 676745948 676746026 676746064 676746102 676746118 676746182 676746218
676746256 676746258 676746372 676746392 676746406 676746422 676746504 676746546 676746580 676746594 676746632 676746654 676746668 676746674 676746716 676746724 676746770 676746824 676746982 676747014 676747030 676747036 676747038 676747070 676747082
676747088 676747104 676747172 676747204 676747212 676747232 676747274 676747492 676747528 676747538 676747654 676747658 676747668 676747692 676747696 676747704 676747736 676747752 676747792 676747806 676747958 676747982 676748024 676748054 676748070
676748092 676748096 676748118 676748132 676748194 676748230 676748238 676748256 676748278 676748292 676748296 676748300 676748402 676748408 676748424 676748456 676748464 676748534 676748536 676748562 676748658 676748794 676748800 676748810 676748820
676748944 676748950 676748974 676748980 676748982 676749110 676749116 676749174 676749176 676749178 676749210 676749214 676749216 676749230 676749240 676749250 676749254 676749278 676749316 676749318 676749322 676749334 676749356 676749368 676749410
676749422 676749490 676749504 676749506 676749524 676749534 676749560 676749598 676749640 676749694 676749696 676749698 676749732 676749740 676749862 676749914 676749918 676750040 676750080 676750108 676750126 676750250 676750288 676750296 676750318
676750326 676750608 676750618 676750646 676750648 676750654 676750664 676750678 676750694 676750746 676750998 676751242 676751252 676751286 676751318 676751322 676751330 676751338 676751352 676751370 676751406 676751408 676751494 676751500 676751524
676751530 676751534 676751564 676751654 676751732 676751860 676751916 676751984 676751986 676752004 676752070 676752132 676752156 676752174 676752210 676752222 676752302 676752312 676752314 676752316 676752318 676752320 676752330 676752334 676752348
676752360 676752364 676752368 676752452 676752456 676752466 676752472 676752478 676752490 676752570 676752626 676752684 676752714 676752736 676752738 676752794 676752816 676752862 676752890 676752898 676752906 676752918 676752944 676753032 676753082
676753118 676753206 676753240 676753284 676753294 676753314 676753318 676753358 676753368 676753436 676753504 676753518 676753522 676753532 676753534 676753548 676753560 676753630 676753664 676753668 676753672 676753676 676753700 676753706 676753718
676753736 676753754 676753790 676753822 676753826 676753878 676753984 676754058 676754078 676754142 676754252 676754280 676754336 676754350 676754360 676754362 676754378 676754386 676754394 676754396 676754434 676754458 676754480 676754536 676754538
676754540 676754570 676754604 676754612 676754718 676754760 676754790 676754872 676754942 676754992 676755036 676755166 676755192 676755240 676755256 676755264 676755266 676755290 676755332 676755380 676755438 676755452 676755468 676755578 676755600
676755650 676755662 676755672 676755688 676755692 676755708 676755716 676755782 676755784 676755802 676755866 676755892 676755950 676755982 676756122 676756132 676756138 676756148 676756210 676756292 676756388 676756398 676756408 676756440 676756446
676756488 676756500 676756524 676756526 676756690 676756786 676756862 676756880 676756882 676756898 676756908 676756946 676757110 676757140 676757146 676757280 676757294 676757334 676757338 676757354 676757388 676757412 676757420 676757428 676757574
676757592 676757634 676757672 676757674 676757732 676757756 676757858 676757888 676757950 676757962 676757972 676758002 676758098 676758166 676758194 676758234 676758252 676758318 676758330 676758332 676758340 676758384 676758394 676758398 676758478
676758548 676758654 676758660 676758668 676758684 676758752 676758762 676758862 676758868 676758894 676758906 676758974 676759026 676759082 676759108 676759168 676759176 676759182 676759194 676759206 676759350 676759374 676759380 676759412 676759424
676759444 676759484 676759538 676759576 676759596 676759650 676759654 676759680 676759724 676759750 676759792 676759802 676759808 676759810 676759836 676759842 676759854 676759858 676759958 676759962 676759986 676760028 676760030 676760034 676760060
676760186 676760260 676760264 676760266 676760268 676760278 676760294 676760550 676760584 676760586 676760592 676760594 676760598 676760616 676760626 676760628 676760632 676760650 676760678 676760680 676760694 676760710 676760712 676760752 676760758
676760814 676760820 676760828 676760886 676760888 676760892 676761000 676761074 676761150 676761152 676761330 676761430 676761460 676761466 676761476 676761486 676761504 676761532 676761822 676761874 676761926 676761956 676762076 676762318 676762330
676762460 676762510 676762530 676762554 676762612 676762614 676762624 676762632 676762658 676762678 676762690 676762698 676762790 676762874 676762902 676762930 676763004 676763006 676763014 676763044 676763050 676763058 676763088 676763222 676763434
676763560 676763686 676763692 676763948 676764042 676764050 676764118 676764468 676764578 676764922 676764934 676764948 676764952 676764962 676764976 676765070 676765076 676765098 676765100 676765184 676765186 676765190 676765194 676765360 676765362
676765376 676765380 676765434 676765460 676765462 676765464 676765472 676765476 676765484 676765568 676765606 676765638 676765700 676765710 676765732 676765744 676765756 676765786 676765824 676765862 676765866 676765870 676765938 676766020 676766050
676766118 676766146 676766160 676766190 676766200 676766218 676766234 676766246 676766360 676766402 676766418 676766426 676766466 676766512 676766560 676766912 676766946 676767212 676767270 676767284 676767428 676767432 676767434 676767454 676767548
676767714 676767880 676767980 676768072 676768092 676768176 676768380 676768688 676768772 676768938 676768960 676768984 676769160 676769234 676769328 676769366 676769368 676769396 676769446 676769504 676769662 676770488 676770548 676770550 676770594
676770602 676770650 676771076 676771086 676771126 676771516 676771590 676771644 676771674 676771736 676771790 676771810 676771816 676771820 676771894 676771906 676772150 676772198 676772200 676772216 676772220 676772246 676772270 676772274 676772278
676772356 676772362 676772364 676772422 676772506 676772800 676773038 676773048 676773062 676773170 676773194 676773208 676773216 676773224 676773254 676773272 676773408 676773426 676773508 676773652 676773756 676773796 676773876 676773916 676774356
676774384 676774438 676774540 676774580 676774724 676774792 676774920 676775048 676775056 676775210 676775288 676775344 676775362 676775380 676775616 676775630 676775704 676775832 676775910 676775924 676775944 676775946 676776096 676776102 676776162
676776178 676776280 676776412 676776420 676776544 676776546 676776582 676776584 676776602 676776608 676776614 676776688 676776690 676776714 676776814 676776922 676776926 676776998 676777014 676777024 676777026 676777132 676777146 676777446 676777474
676777512 676777530 676777536 676777676 676777930 676777980 676777982 676777992 676778006 676778016 676778294 676778330 676778422 676778790 676778854 676778864 676778886 676779304 676779318 676779358 676779360 676779396 676779466 676779470 676779498
676779588 676779598 676779894 676779906 676780024 676780044 676780056 676780062 676780064 676780090 676780112 676780140 676780156 676780158 676780168 676780372 676780388 676780514 676780590 676780600 676780610 676780646 676780688 676780696 676780698
676780702 676780704 676780706 676780722 676780728 676780730 676780734 676780770 676780794 676780800 676780820 676780906 676780916 676780934 676780940 676780950 676780972 676780978 676780988 676780992 676781010 676781042 676781144 676781320 676781330
676781390 676781414 676781422 676781428 676781430 676781446 676781564 676781664 676781730 676781760 676781768 676781774 676781780 676781868 676781870 676781898 676781924 676781940 676781950 676781970 676782000 676782090 676782134 676782136 676782138
676782148 676782188 676782194 676782226 676782298 676782328 676782340 676782354 676782374 676782410 676782428 676782464 676782484 676782500 676782526 676782624 676782670 676782674 676782724 676782834 676783006 676783106 676783140 676783148 676783326
676783398 676783412 676783678 676783768 676783934 676784034 676784132 676784224 676784300 676784338 676784362 676784378 676784406 676784416 676784426 676784440 676784480 676784482 676784484 676784496 676784508 676784550 676784554 676784564 676784580
676784588 676784608 676784622 676784650 676784678 676784706 676784716 676784728 676785036 676785102 676785214 676785244 676785246 676785250 676785526 676785534 676785538 676785542 676785572 676785590 676785614 676785632 676785642 676785674 676785728
676785730 676785768 676785926 676785930 676786054 676786070 676786072 676786100 676786118 676786120 676786172 676786186 676786242 676786254 676786256 676786406 676786598 676786608 676786614 676786618 676786650 676786654 676786754 676786762 676787102
676787140 676787232 676787250 676787398 676787426 676787526 676787882 676787886 676787888 676787890 676787898 676787920 676787924 676787932 676787934 676787942 676787968 676787974 676788094 676788102 676788122 676788198 676788312 676788332 676788388
676788396 676788400 676788430 676788438 676788446 676788532 676788534 676788562 676788564 676788572 676788576 676788580 676788838 676788920 676788922 676788932 676788968 676789094 676789110 676789188 676789210 676789232 676789354 676789366 676789512
676789540 676789578 676789590 676789622 676789714 676789770 676789784 676789794 676789796 676789818 676789874 676789970 676789978 676789988 676790006 676790008 676790012 676790018 676790024 676790032 676790034 676790038 676790068 676790188 676790380
676790430 676790488 676790798 676790996 676791038 676791040 676791046 676791060 676791062 676791428 676791438 676791586 676791614 676791706 676791856 676792050 676792246 676792392 676792408 676792418 676792420 676792490 676792606 676792608 676792640
676792666 676792678 676792738 676792930 676792990 676792992 676793018 676793084 676793134 676793176 676793220 676793444 676793776 676793976 676793978 676794040 676794116 676794188 676794220 676794306 676794452 676794454 676794532 676794564 676794604
676794612 676794618 676794666

Regulon: 676735616 targets
